Pathway: Nitrogen metabolism - Hyphococcus formosus
KEGG pathway hfo00910
Organism: Hyphococcus formosus (Prokaryotes > Bacteria > Alphaproteobacteria > Hyphococcus)
Derived from the reference map by orthology, which does not show that the pathway is active here.
Only part of this genome's gene assignments is listed here.
Class: Metabolism > Energy metabolism

The biological process of the nitrogen cycle is a complex interplay among different microorganisms catalyzing different reactions, where nitrogen is found in various oxidation states ranging from +5 in nitrate to -3 in ammonia. The core nitrogen cycle involves four reduction pathways and two oxidation pathways. Nitrogen fixation is the process of reducing atmospheric molecular nitrogen to ammonia, a biologically useful reduced form incorporated into amino acids and other vital compounds. The ability of fixing atmospheric nitrogen by the nitrogenase enzyme complex is present in restricted prokaryotes (diazotrophs). The other reduction pathways are assimilatory nitrate reduction and dissimilatory nitrate reduction both for conversion to ammonia, and denitrification. Denitrification is a respiration in which nitrate or nitrite is reduced as a terminal electron acceptor under low oxygen or anoxic conditions, producing gaseous nitrogen compounds (N2, NO and N2O) to the atmosphere. The two oxidation pathways are nitrification and anaerobic ammonium oxidation (anammox). Nitrification is the oxidation of ammonia (NH3) with oxygen into nitrite followed by the oxidation of nitrite into nitrate. The first step is performed by ammonia-oxidizing microorganisms (e.g., Nitrosomonas and Nitrosococcus) and the second step by nitrite-oxidizing microorganisms (e.g., Nitrobacter). Anammox is a biochemical process of oxidizing ammonium (NH4+) into dinitrogen gas (N2) using nitrite as an electron acceptor. It occurs in the anammoxosome, a membrane bound compartment inside the cytoplasm, of anammox bacteria (e.g., Planctomycetes).

Reactions
  L-Glutamate <=> Ammonia. L-Glutamate + NADP+ + H2O <=> 2-Oxoglutarate + Ammonia + NADPH + H+ (R00248, EC 1.4.1.13, 1.4.1.4). Catalysed by glutamate dehydrogenase (NADP+): gdhA (ABFZ83_05050); glutamate synthase (NADPH) large chain: gltB (ABFZ83_02960).
  L-Glutamine => L-Glutamate. 2 L-Glutamate + NADP+ <=> L-Glutamine + 2-Oxoglutarate + NADPH + H+ (R00114, EC 1.4.1.13). Catalysed by glutamate synthase (NADPH) large chain: gltB.
  CO2 => HCO3-. HCO3- + H+ <=> CO2 + H2O (R10092, EC 4.2.1.1). Catalysed by carbonic anhydrase: ABFZ83_05780.
  Nitrile => Ammonia. Nitrile + 2 H2O <=> Carboxylate + Ammonia (R00540, EC 3.5.5.1). Catalysed by nitrilase: ABFZ83_01515.
